AMP biosynthesis via salvage pathway in Glaucidium brasilianum

Class: Purine metabolism. Proteins placed by automatic annotation (unreviewed entries).

Sub-pathway: AMP from adenine
Step 1 of 1: adenine phosphoribosyltransferase (EC 2.4.2.7). Genes: Aprt (GLABRA_R11240, A0A7L0S806)
  AMP + diphosphate = 5-phospho-alpha-D-ribose 1-diphosphate + adenine [RHEA:16609]

Sub-pathway: AMP from adenosine
Step 1 of 1: adenosine kinase (EC 2.7.1.20). Genes: Adk (GLABRA_R05172, A0A7L0RSX6)
  adenosine + ATP = AMP + ADP + H(+) [RHEA:20824]
